Vesicle trafficking > multi-pathway trafficking regulation > vesicle tethering > RAB-GTPase activities > C-class RAB GTPase
Arabidopsis thaliana, MapMan bin assignment (MapMan store resource 532)

Identifier: 22.5.2.1.3
Parent bin: Vesicle trafficking > multi-pathway trafficking regulation > vesicle tethering > RAB-GTPase activities

Genes assigned to this bin (3):
- RAB18
- RABC2A (RAB GTPase homolog C2A)
- RABC2b (RAB GTPase homolog C2B)
